One subsystem of Psychrobacter_glaciei_A27_bc71_testmultiplegenomes (TheMEMOLab/SalmonMicrobialGenomeAtlas_SMGA), a genome-scale metabolic model of Psychrobacter glaciei: 9 reactions and 7 genes.
The model file names no subsystems; reactions are grouped by the subsystem or pathway that their identifiers have in BiGG, VMH, KEGG or MetaCyc, so a group may be only a fragment of its pathway.

1. GTP 7 8 8 9 dihydrolase diphosphate forming, EC 3.5.4.25
   3 H2O + GTP -> 3 H+ + Diphosphate + Formate + 2 5 Diamino 6 hydroxy 4 5 phosphoribosylamino pyrimidine  (cytosol)
   Genes: Psychrobacter_glaciei_A27_bc71__testmultiplegenomes.RAST.CDS.500 or Psychrobacter_glaciei_A27_bc71__testmultiplegenomes.RAST.CDS.297

2. 2 5 Diamino 6 hydroxy 4 5 phosphoribosylamino pyrimidine 2 aminohydrolase, EC 3.5.4.26
   H2O + H+ + 2 5 Diamino 6 hydroxy 4 5 phosphoribosylamino pyrimidine -> Ammonium + 5-Amino-6-(5'-phosphoribosylamino)uracil  (cytosol)
   Genes: Psychrobacter_glaciei_A27_bc71__testmultiplegenomes.RAST.CDS.150

3. 5 amino 6 5 phosphoribitylaminouracil NADP plus 1 oxidoreductase, EC 1.1.1.193
   NADP+ + 5-Amino-6-(5'-phosphoribitylamino)uracil <-> H+ + NADPH + 5-Amino-6-(5'-phosphoribosylamino)uracil  (cytosol)
   Genes: Psychrobacter_glaciei_A27_bc71__testmultiplegenomes.RAST.CDS.150

4. D ribulose 5 phosphate formate lyase L 3 4 dihydroxybutan 2 one 4 phosphate forming, EC 4.1.99.12
   D-Ribulose 5-phosphate -> H+ + Formate + 3,4-dihydroxy-2-butanone 4-phosphate  (cytosol)
   Genes: Psychrobacter_glaciei_A27_bc71__testmultiplegenomes.RAST.CDS.297

5. 5 amino 6 D ribitylaminouracil butanedionetransferase, EC 2.5.1.78
   4-(1-D-Ribitylamino)-5-aminouracil + 3,4-dihydroxy-2-butanone 4-phosphate -> 2 H2O + H+ + Phosphate + 6,7-Dimethyl-8-(1-D-ribityl)lumazine  (cytosol)
   Genes: Psychrobacter_glaciei_A27_bc71__testmultiplegenomes.RAST.CDS.32

6. 6 7 Dimethyl 8 1 D ribityllumazine 6 7 dimethyl 8 1 D ribityllumazine 2 3 butanediyltransferase, EC 2.5.1.9
   H+ + 2 6,7-Dimethyl-8-(1-D-ribityl)lumazine -> Riboflavin + 4-(1-D-Ribitylamino)-5-aminouracil  (cytosol)
   Genes: Psychrobacter_glaciei_A27_bc71__testmultiplegenomes.RAST.CDS.148 or Psychrobacter_glaciei_A27_bc71__testmultiplegenomes.RAST.CDS.149

7. ATP riboflavin 5 phosphotransferase, EC 2.7.1.26
   ATP + Riboflavin <-> H+ + ADP + FMN  (cytosol)
   Genes: Psychrobacter_glaciei_A27_bc71__testmultiplegenomes.RAST.CDS.2666

8. ATP FMN adenylyltransferase, EC 2.7.7.2
   ATP + FMN -> Diphosphate + FAD  (cytosol)
   Genes: Psychrobacter_glaciei_A27_bc71__testmultiplegenomes.RAST.CDS.2666

9. 2 5 diamino 6 ribitylamino 43H pyrimidinone 5 phosphate deaminase, EC 3.5.4.-
   H2O + H+ + 2,5-diamino-6-ribitylamino-4(3H)-pyrimidinone 5'-phosphate -> Ammonium + 5-Amino-6-(5'-phosphoribitylamino)uracil  (cytosol)
   Genes: Psychrobacter_glaciei_A27_bc71__testmultiplegenomes.RAST.CDS.150

Subsystem: Riboflavin metabolism